Cell wall polysaccharide biosynthesis in Gordonia neofelifaecis NRRL B-59395

Class: Cell wall biogenesis. Proteins placed by automatic annotation (unreviewed entries).

Other members. Genes: SCNU_15174 (F1YMF0)
